Naphthalene degradation - Shewanella sediminis
KEGG pathway sse00626
Organism: Shewanella sediminis (Prokaryotes > Bacteria > other Gammaproteobacteria > Shewanella)
The steps and any description are KEGG's general ones. This genome's genes are matched to them by orthology.
Class: Metabolism > Xenobiotics biodegradation and metabolism

[Reactions]
1-Hydroxymethylnaphthalene => 1-Naphthaldehyde. 1-Hydroxymethylnaphthalene + NAD+ <=> 1-Naphthaldehyde + NADH + H+ (R06917, EC 1.1.1.1). Catalysed by S-(hydroxymethyl)glutathione dehydrogenase / alcohol dehydrogenase: Ssed_4227; acetaldehyde dehydrogenase / alcohol dehydrogenase: Ssed_2349; alcohol dehydrogenase: Ssed_1258, Ssed_4231.
(2-Naphthyl)methanol => 2-Naphthaldehyde. (2-Naphthyl)methanol + NAD+ <=> 2-Naphthaldehyde + NADH + H+ (R06927, EC 1.1.1.1). Catalysed by S-(hydroxymethyl)glutathione dehydrogenase / alcohol dehydrogenase: Ssed_4227; acetaldehyde dehydrogenase / alcohol dehydrogenase: Ssed_2349; alcohol dehydrogenase: Ssed_1258, Ssed_4231.
